One subsystem of 1848904.3 (emmamglass/ProbioticsAndWomensHealth), a genome-scale metabolic model of Capnocytophaga stomatis: 13 reactions and 13 genes.
The model file names no subsystems; reactions are grouped by the subsystem or pathway that their identifiers have in BiGG, VMH, KEGG or MetaCyc, so a group may be only a fragment of its pathway.
The model names genes by KEGG entries, such as csto:CGC58_06940. These are probably homologs, not this organism's own genes.

1. ATP:pantothenate 4'-phosphotransferase, EC 2.7.1.33, 2.7.1.34
   Pantetheine + ATP <=> Phosphopantetheine + ADP + H+  (cytosol)
   Genes: csto:CGC58_06940

2. Pantetheine-Phosphate Adenylyltransferase, EC 2.7.7.3
   Phosphopantetheine + ATP => PPi + Dephospho-CoA  (cytosol)
   Genes: csto:CGC58_12355

3. Dephospho-Coa Kinase, EC 2.7.1.24
   Dephospho-CoA + ATP => CoA + ADP + H+  (cytosol)
   Genes: pdt:Prede_1602 or csto:CGC58_10375

4. [Acyl-carrier-protein] 4'-pantetheine-phosphohydrolase, EC 3.1.4.14
   H2O + ACP <=> apo-ACP + 2 H+ + Phosphopantetheine  (cytosol)
   Genes: csto:CGC58_02565

5. CoA:apo-[acyl-carrier-protein] pantetheinephosphotransferase, EC 2.7.8.-, 2.7.8.7
   apo-ACP + CoA <=> Adenosine 3-5-bisphosphate + ACP  (cytosol)
   Genes: csto:CGC58_10295

6. ATP:pantothenate 4'-phosphotransferase, EC 2.7.1.33
   PAN + ATP <=> 4-phosphopantothenate + ADP + H+  (cytosol)
   Genes: csto:CGC58_06940

7. (R)-4'-Phosphopantothenate:L-Cysteine Ligase, EC 6.3.2.5
   4-phosphopantothenate + CTP + L-Cysteine => PPi + CMP + 2 H+ + (R)-4'-Phosphopantothenoyl-L-cysteine  (cytosol)
   Genes: csto:CGC58_01135

8. ATP:pantothenate 4'-phosphotransferase, EC 2.7.1.33
   N-Pantothenoylcysteine + ATP <=> (R)-4'-Phosphopantothenoyl-L-cysteine + ADP + H+  (cytosol)
   Genes: csto:CGC58_06940

9. N-[(R)-4'-Phosphopantothenoyl]-L-cysteine carboxy-lyase, EC 4.1.1.36
   (R)-4'-Phosphopantothenoyl-L-cysteine + H+ => CO2 + Phosphopantetheine  (cytosol)
   Genes: csto:CGC58_01135

10. Acetolactate Synthase, EC 2.2.1.6
   2 Pyruvate + H+ => CO2 + ALCTT  (cytosol)
   Genes: csto:CGC58_04230 or csto:CGC58_04225 or rub:GBA63_11955

11. 2,3-Dihydroxy-3-Methylbutanoate:Nadp+ Oxidoreductase (Isomerizing), EC 1.1.1.86
   ALCTT + NADPH + H+ <=> 2,3-Dihydroxy-isovalerate + NADP  (cytosol)
   Genes: csto:CGC58_04235

12. 2,3-Dihydroxy-3-methylbutanoate hydro-lyase, EC 4.2.1.9
   2,3-Dihydroxy-isovalerate => H2O + 3-Methyl-2-oxobutanoate  (cytosol)
   Genes: csto:CGC58_04205

13. 3-CH3-2-OXOBUTANOATE-OH-CH3-XFER-RXN, EC 2.1.2.11
   H2O + 3-Methyl-2-oxobutanoate + 5-10-Methylenetetrahydrofolate <=> 2-Dehydropantoate + Tetrahydrofolate  (cytosol)
   Genes: csto:CGC58_00595

Genes: pdt:Prede_1602, csto:CGC58_10375, csto:CGC58_10295, csto:CGC58_12355, csto:CGC58_06940, csto:CGC58_00595, csto:CGC58_04235, csto:CGC58_04230, csto:CGC58_04225, rub:GBA63_11955, csto:CGC58_02565, csto:CGC58_01135, csto:CGC58_04205

Subsystem: Pantothenate and CoA biosynthesis